MapMan bin: RNA processing > mRNA silencing > miRNA pathway > RNA-induced silencing complex (RISC) assembly and export > export karyopherin (XPO1)
Species: Solanum lycopersicum
Database: MapMan bin assignment (MapMan store resource 539)
Identifier: 16.5.2.2.8
Parent bin: RNA processing > mRNA silencing > miRNA pathway > RNA-induced silencing complex (RISC) assembly and export

Genes assigned to this bin (1):
- Xpo1 (exportin 1)
